Betaine biosynthesis via choline pathway in Myotis myotis

Class: Amine and polyamine biosynthesis. Proteins placed by automatic annotation (unreviewed entries).

Sub-pathway: betaine aldehyde from choline (cytochrome c reductase route)
Step 1 of 1: choline dehydrogenase (EC 1.1.99.1). Genes: mMyoMyo1_002783 (A0A7J7UBW0)
  choline + A = betaine aldehyde + AH2 [RHEA:17433]
